MapMan bin: Cell wall organisation > cellulose > cellulose synthase complex (CSC) > CSC trafficking
Species: Durio zibethinus
Database: MapMan bin assignment (PLAZA 5.0)
Identifier: 21.1.1.3
Parent bin: Cell wall organisation > cellulose > cellulose synthase complex (CSC)
Child terms with annotated genes: Cell wall organisation > cellulose > cellulose synthase complex (CSC) > CSC trafficking > regulatory protein (SHOU4) (3); Cell wall organisation > cellulose > cellulose synthase complex (CSC) > CSC trafficking > regulatory protein (PATROL1) (1)

Cell wall organisation > cellulose > cellulose synthase complex (CSC) > CSC trafficking > regulatory protein (SHOU4) (3):
Duzib235G0131, Duzib235G1187, Duzib235G1207

Cell wall organisation > cellulose > cellulose synthase complex (CSC) > CSC trafficking > regulatory protein (PATROL1) (1):
Duzib114G0880
